# Bacterial chemotaxis - Planococcus halotolerans
KEGG pathway play02030
Organism: Planococcus halotolerans (Prokaryotes > Bacteria > Bacilli > Planococcus)
The steps and any description are KEGG's general ones. This genome's genes are matched to them by orthology.
Only part of this genome's gene assignments is listed here.
Class: Cellular Processes > Cell motility

## Interactions and regulation (reference wiring, genes placed by orthology)
* The complex of fliY + fliM + fliG acts indirectly on the complex of motA + motB.
* D-Ribose activates rbsB/DNR44_000350 [rbsB]/DNR44_016375 [rbsB].

## Genes
* fliG (DNR44_002495): flagellar motor switch protein FliG [K02410]
* fliM (DNR44_002455): flagellar motor switch protein FliM [K02416]
* fliY (DNR44_002450): flagellar motor switch protein FliN [K02417]
* motA (DNR44_002565): flagellar motor stator protein MotA [K02556]
* motB (DNR44_002560): chemotaxis protein MotB [K02557]
* DNR44_000350: substrate-binding domain-containing protein [K10439]
* DNR44_016375: substrate-binding domain-containing protein [K10439]
* rbsB (DNR44_016810): ribose ABC transporter substrate-binding protein RbsB [K10439]
